2-deoxy-D-ribose 1-phosphate degradation in Drosophila albomicans

Class: Carbohydrate degradation. Proteins placed by automatic annotation (unreviewed entries).

Sub-pathway: D-glyceraldehyde 3-phosphate and acetaldehyde from 2-deoxy-alpha-D-ribose 1-phosphate
Step 2 of 2: deoxyribose-phosphate aldolase (EC 4.1.2.4). Genes: LOC117570615 (A0A6P8WX21), LOC117569710 (A0A6P8YIS4)
  2-deoxy-D-ribose 5-phosphate = D-glyceraldehyde 3-phosphate + acetaldehyde [RHEA:12821]
